# DNA damage response > homologous recombination repair (HR) > BRCC DNA-damage response complex > component NBA1

Organism: Solanum tuberosum
Source: MapMan bin assignment (PLAZA 5.0)

Genes assigned to this bin (1):
- LOC102596388 (uncharacterized LOC102596388)

Identifier: 14.3.2.5
Parent bin: DNA damage response > homologous recombination repair (HR) > BRCC DNA-damage response complex
